1816693.3 (emmamglass/ProbioticsAndWomensHealth): Valine, leucine and isoleucine degradation
Organism: Bacillus massiliglaciei
23 reactions and 32 genes.
The model file names no subsystems; reactions are grouped by the subsystem or pathway that their identifiers have in BiGG, VMH, KEGG or MetaCyc, so a group may be only a fragment of its pathway.
Gene identifiers with a prefix, such as pasa:BAOM_2062, appear to be sequence matches in KEGG and can belong to other species.

1. Acetyl-Coa C-Acyltransferase (rxn33120_c), EC 2.3.1.16, 2.3.1.9
   2-Methylacetoacetyl-CoA + CoA <=> Propionyl-CoA + Acetyl-CoA  (cytosol)
   Genes: pasa:BAOM_2062 or pasa:BAOM_4517

2. Methylmalonate-Semialdehyde Dehydrogenase (Acylating) (rxn35548_c), EC 1.2.1.27
   (2S)-2-methyl-3-oxopropanoate + NAD + CoA <=> NADH + CO2 + Propionyl-CoA  (cytosol)
   Genes: gth:Geoth_2327 or pbut:DTO10_00530 or bson:S101395_02530

3. Propionyl-Coa Carboxylase (rxn20619_c), EC 6.4.1.3
   ATP + Propionyl-CoA + H2CO3 => ADP + Phosphate + H+ + D-methylmalonyl-CoA  (cytosol)
   Genes: pbut:DTO10_02855 or jme:EEW87_003765

4. Methylmalonyl-Coa Epimerase (rxn01996_c), EC 5.1.99.1
   L-methylmalonyl-CoA <=> D-methylmalonyl-CoA  (cytosol)
   Genes: pbut:DTO10_02860

5. 3-Hydroxy-2-methylpropanoate:NAD+ oxidoreductase (rxn35544_c), EC 1.1.1.31, 1.1.1.35
   (2R)-3-hydroxy-2-methylpropanoate + NAD <=> NADH + H+ + (2S)-2-methyl-3-oxopropanoate  (cytosol)
   Genes: pasa:BAOM_1463 or bpm:BURPS1710b_0030 or bgy:BGLY_2348 or rhj:HZY79_16025

6. (R)-Methylmalonyl-Coa Coa-Carbonylmutase (rxn20202_c), EC 5.4.99.2
   L-methylmalonyl-CoA <=> Succinyl-CoA  (cytosol)
   Genes: pfla:Pflav_041560 or pasa:BAOM_3642 or pasa:BAOM_3643

7. L-Valine:NAD+ oxidoreductase(deaminating) (rxn01045_c), EC 1.4.1.-, 1.4.1.23, 1.4.1.9
   L-Valine + H2O + NAD <=> NADH + NH3 + H+ + 3-Methyl-2-oxobutanoate  (cytosol)
   Genes: nmk:CHR53_19430

8. 3-methyl-2-oxobutanoate dehydrogenase (rxn35549_c), EC 1.2.4.4
   TPP + H+ + 3-Methyl-2-oxobutanoate <=> CO2 + 2-Methyl-1-hydroxypropyl-TPP  (cytosol)
   Genes: sta:STHERM_c19760 or bon:A361_20105 or vbs:EGM51_15505 or bsj:UP17_16000

9. 3-methyl-2-oxobutanoate dehydrogenase, 2-Methyl-1-hydroxypropyl-ThPP transforming (rxn35551_c), EC 1.2.4.4
   2-Methyl-1-hydroxypropyl-TPP + Lipoamide <=> TPP + S-(2-Methylpropionyl)-dihydrolipoamide  (cytosol)
   Genes: sta:STHERM_c19760 or bon:A361_20105 or vbs:EGM51_15505 or bsj:UP17_16000

10. 3-methyl-2-oxobutanoate dehydrogenase, 4-Methyl-2-oxopentanoate transforming (rxn35554_c), EC 1.2.4.4
   4MOP + TPP + H+ <=> 3-Methyl-1-hydroxybutyl-TPP + CO2  (cytosol)
   Genes: sta:STHERM_c19760 or bon:A361_20105 or vbs:EGM51_15505 or bsj:UP17_16000

11. 3-methyl-2-oxobutanoate dehydrogenase, 3-Methyl-2-oxopentanoate transforming (rxn35553_c), EC 1.2.4.4
   3MOP + TPP + H+ <=> 2-Methyl-1-hydroxybutyl-TPP + CO2  (cytosol)
   Genes: sta:STHERM_c19760 or bon:A361_20105 or vbs:EGM51_15505 or bsj:UP17_16000

12. Dihydrolipoyllysine-Residue (2-Methylpropanoyl)Transferase, Isobutyryl-Coa Forming (rxn35538_c), EC 2.3.1.168
   CoA + S-(2-Methylpropionyl)-dihydrolipoamide <=> Isobutyryl-CoA + Dihydrolipoamide  (cytosol)
   Genes: bmur:ABE28_014855

13. Valine Transaminase (rxn38055_c), EC 2.6.1.42, 2.6.1.6
   2-Oxoglutarate + L-Valine <=> L-Glutamate + 3-Methyl-2-oxobutanoate  (cytosol)
   Genes: pbut:DTO10_00405

14. L-3-Amino-isobutanoate:2-oxoglutarate aminotransferase (rxn02926_c), EC 2.6.1.22
   2-Oxoglutarate + L-3-Amino-isobutyrate <=> L-Glutamate + 3-Oxo-2-methylpropanoate  (cytosol)
   Genes: nmk:CHR53_04680

15. Isoleucine Transaminase (rxn38053_c), EC 2.6.1.42
   2-Oxoglutarate + L-Isoleucine <=> L-Glutamate + 3MOP  (cytosol)
   Genes: pbut:DTO10_00405

16. BRANCHED-CHAINAMINOTRANSFERLEU-RXN (rxn38054_c), EC 2.6.1.42, 2.6.1.6, 2.6.1.67
   2-Oxoglutarate + L-Leucine <=> L-Glutamate + 4MOP  (cytosol)
   Genes: pbut:DTO10_00405

17. L-leucine:NAD+ oxidoreductase(deaminating) (rxn00804_c), EC 1.4.1.9
   L-Leucine + H2O + NAD <=> 4MOP + NADH + NH3 + H+  (cytosol)
   Genes: nmk:CHR53_19430

18. (S)-Methylmalonate semialdehyde:NAD+ oxidoreductase (rxn32720_c), EC 1.2.1.3
   H2O + NAD + 3-Oxo-2-methylpropanoate <=> Methylmalonate + NADH + 2 H+  (cytosol)
   Genes: bsj:UP17_06420 or bmur:ABE28_022210

19. Methylglutaconyl-Coa Hydratase (rxn32471_c), EC 4.2.1.18
   HMG-CoA <=> 3-Methylglutaconyl-CoA + H2O  (cytosol)
   Genes: bsj:UP17_11115

20. Isovaleryl-Coa Dehydrogenase (rxn27956_c), EC 1.3.8.4, 1.3.99.10, 1.3.99.3
   FAD + Isovaleryl-CoA <=> FADH2 + Dimethylacryloyl-CoA  (cytosol)
   Genes: pbut:DTO10_15090 or btk:BT9727_2128 or boz:DBV39_08730 or btk:BT9727_2327

21. Enoyl-Coa Hydratase, 3-Hydroxyisovaleryl-Coa Forming (rxn35541_c), EC 4.2.1.17
   H2O + Dimethylacryloyl-CoA <=> 3-Hydroxyisovaleryl-CoA  (cytosol)
   Genes: dex:HWD60_13890 or bae:BATR1942_02830

22. (S)-3-Hydroxyisobutyryl-CoA hydro-lyase (rxn02949_c), EC 4.2.1.17
   Methacrylyl-CoA + H2O <=> (S)-3-Hydroxyisobutyryl-CoA  (cytosol)
   Genes: dex:HWD60_13890 or bae:BATR1942_02830

23. Unsaturated Acyl-Coa Hydratase (rxn37861_c), EC 4.2.1.17
   2-methyl-3-hydroxy-butyryl-CoA <=> Tiglyl-CoA + H2O  (cytosol)
   Genes: dex:HWD60_13890 or bae:BATR1942_02830